Pathway: Fatty acid degradation - Caldalkalibacillus thermarum
KEGG pathway cthu00071
Organism: Caldalkalibacillus thermarum (Prokaryotes > Bacteria > Bacilli > Caldalkalibacillus)
Projected from a reference pathway through KEGG orthologs, so not all of it need apply to this organism.
Class: Metabolism > Lipid metabolism

beta-Oxidation (module M00087, complete in this genome):
1) Palmitoyl-CoA => trans-Hexadec-2-enoyl-CoA. Palmitoyl-CoA + FAD <=> trans-Hexadec-2-enoyl-CoA + FADH2 (R01279, EC 1.3.8.7). Catalysed by acyl-CoA dehydrogenase: HUR95_15170.
2) trans-Hexadec-2-enoyl-CoA <=> (S)-3-Hydroxyhexadecanoyl-CoA. (S)-3-Hydroxyhexadecanoyl-CoA <=> trans-Hexadec-2-enoyl-CoA + H2O (R04738, EC 4.2.1.17). Catalysed by enoyl-CoA hydratase: HUR95_03540; enoyl-CoA hydratase: HUR95_15530.
3) (S)-3-Hydroxyhexadecanoyl-CoA <=> 3-Oxopalmitoyl-CoA. (S)-3-Hydroxyhexadecanoyl-CoA + NAD+ <=> 3-Oxopalmitoyl-CoA + NADH + H+ (R04737, EC 1.1.1.35). Catalysed by 3-hydroxyacyl-CoA dehydrogenase: HUR95_16815.
4) 3-Oxopalmitoyl-CoA <=> Tetradecanoyl-CoA + Acetyl-CoA. Tetradecanoyl-CoA + Acetyl-CoA <=> CoA + 3-Oxopalmitoyl-CoA (R03991, EC 2.3.1.16). Catalysed by acetyl-CoA acyltransferase: HUR95_15115, HUR95_16810.
5) Tetradecanoyl-CoA => trans-Tetradec-2-enoyl-CoA. Tetradecanoyl-CoA + FAD <=> trans-Tetradec-2-enoyl-CoA + FADH2 (R03990, EC 1.3.8.7). Catalysed by acyl-CoA dehydrogenase: HUR95_15170.
6) trans-Tetradec-2-enoyl-CoA <=> (S)-3-Hydroxytetradecanoyl-CoA. (S)-3-Hydroxytetradecanoyl-CoA <=> trans-Tetradec-2-enoyl-CoA + H2O (R04740, EC 4.2.1.17). Catalysed by enoyl-CoA hydratase: HUR95_03540; enoyl-CoA hydratase: HUR95_15530.
7) (S)-3-Hydroxytetradecanoyl-CoA <=> 3-Oxotetradecanoyl-CoA. (S)-3-Hydroxytetradecanoyl-CoA + NAD+ <=> 3-Oxotetradecanoyl-CoA + NADH (R04739, EC 1.1.1.35). Catalysed by 3-hydroxyacyl-CoA dehydrogenase: HUR95_16815.
8) 3-Oxotetradecanoyl-CoA <=> Lauroyl-CoA + Acetyl-CoA. Lauroyl-CoA + Acetyl-CoA <=> CoA + 3-Oxotetradecanoyl-CoA (R03858, EC 2.3.1.16). Catalysed by acetyl-CoA acyltransferase: HUR95_15115, HUR95_16810.
9) Lauroyl-CoA => 2-trans-Dodecenoyl-CoA. Lauroyl-CoA + FAD <=> 2-trans-Dodecenoyl-CoA + FADH2 (R03857, EC 1.3.8.7). Catalysed by acyl-CoA dehydrogenase: HUR95_15170.
10) 2-trans-Dodecenoyl-CoA <=> (S)-3-Hydroxydodecanoyl-CoA. (S)-3-Hydroxydodecanoyl-CoA <=> 2-trans-Dodecenoyl-CoA + H2O (R04170, EC 4.2.1.17). Catalysed by enoyl-CoA hydratase: HUR95_03540; enoyl-CoA hydratase: HUR95_15530.
11) (S)-3-Hydroxydodecanoyl-CoA <=> 3-Oxododecanoyl-CoA. (S)-3-Hydroxydodecanoyl-CoA + NAD+ <=> 3-Oxododecanoyl-CoA + NADH + H+ (R04741, EC 1.1.1.35). Catalysed by 3-hydroxyacyl-CoA dehydrogenase: HUR95_16815.
12) 3-Oxododecanoyl-CoA <=> Decanoyl-CoA + Acetyl-CoA. Decanoyl-CoA + Acetyl-CoA <=> CoA + 3-Oxododecanoyl-CoA (R04742, EC 2.3.1.16). Catalysed by acetyl-CoA acyltransferase: HUR95_15115, HUR95_16810.
13) Decanoyl-CoA => trans-Dec-2-enoyl-CoA. Decanoyl-CoA + FAD <=> trans-Dec-2-enoyl-CoA + FADH2 (R04754, EC 1.3.8.7). Catalysed by acyl-CoA dehydrogenase: HUR95_15170.
14) trans-Dec-2-enoyl-CoA <=> (S)-Hydroxydecanoyl-CoA. (S)-Hydroxydecanoyl-CoA <=> trans-Dec-2-enoyl-CoA + H2O (R04744, EC 4.2.1.17). Catalysed by enoyl-CoA hydratase: HUR95_03540; enoyl-CoA hydratase: HUR95_15530.
15) (S)-Hydroxydecanoyl-CoA <=> 3-Oxodecanoyl-CoA. (S)-Hydroxydecanoyl-CoA + NAD+ <=> 3-Oxodecanoyl-CoA + NADH + H+ (R04743, EC 1.1.1.35). Catalysed by 3-hydroxyacyl-CoA dehydrogenase: HUR95_16815.
16) 3-Oxodecanoyl-CoA <=> Octanoyl-CoA + Acetyl-CoA. Octanoyl-CoA + Acetyl-CoA <=> CoA + 3-Oxodecanoyl-CoA (R03778, EC 2.3.1.16). Catalysed by acetyl-CoA acyltransferase: HUR95_15115, HUR95_16810.
17) Octanoyl-CoA => trans-Oct-2-enoyl-CoA. Octanoyl-CoA + FAD <=> trans-Oct-2-enoyl-CoA + FADH2 (R03777, EC 1.3.8.7). Catalysed by acyl-CoA dehydrogenase: HUR95_15170.
18) trans-Oct-2-enoyl-CoA <=> (S)-3-Hydroxyoctanoyl-CoA. (S)-3-Hydroxyoctanoyl-CoA <=> trans-Oct-2-enoyl-CoA + H2O (R04746, EC 4.2.1.17). Catalysed by enoyl-CoA hydratase: HUR95_03540; enoyl-CoA hydratase: HUR95_15530.
19) (S)-3-Hydroxyoctanoyl-CoA <=> 3-Oxooctanoyl-CoA. (S)-3-Hydroxyoctanoyl-CoA + NAD+ <=> 3-Oxooctanoyl-CoA + NADH + H+ (R04745, EC 1.1.1.35). Catalysed by 3-hydroxyacyl-CoA dehydrogenase: HUR95_16815.
20) 3-Oxooctanoyl-CoA <=> Hexanoyl-CoA + Acetyl-CoA. Hexanoyl-CoA + Acetyl-CoA <=> CoA + 3-Oxooctanoyl-CoA (R04747, EC 2.3.1.16). Catalysed by acetyl-CoA acyltransferase: HUR95_15115, HUR95_16810.
21) Hexanoyl-CoA => trans-Hex-2-enoyl-CoA. Hexanoyl-CoA + FAD <=> trans-Hex-2-enoyl-CoA + FADH2 (R04751, EC 1.3.8.1, 1.3.8.7). Catalysed by butyryl-CoA dehydrogenase: HUR95_01910, HUR95_15265; acyl-CoA dehydrogenase: HUR95_15170.
22) trans-Hex-2-enoyl-CoA <=> (S)-Hydroxyhexanoyl-CoA. (S)-Hydroxyhexanoyl-CoA <=> trans-Hex-2-enoyl-CoA + H2O (R04749, EC 4.2.1.17). Catalysed by enoyl-CoA hydratase: HUR95_03540.
23) (S)-Hydroxyhexanoyl-CoA <=> 3-Oxohexanoyl-CoA. (S)-Hydroxyhexanoyl-CoA + NAD+ <=> 3-Oxohexanoyl-CoA + NADH + H+ (R04748, EC 1.1.1.35). Catalysed by 3-hydroxyacyl-CoA dehydrogenase: HUR95_16815.
24) 3-Oxohexanoyl-CoA <=> Butanoyl-CoA + Acetyl-CoA. Acetyl-CoA + Butanoyl-CoA <=> CoA + 3-Oxohexanoyl-CoA (R01177, EC 2.3.1.16, 2.3.1.9). Catalysed by acetyl-CoA C-acetyltransferase: HUR95_01925, HUR95_15240, HUR95_15260, HUR95_01770; acetyl-CoA acyltransferase: HUR95_15115, HUR95_16810.
25) Butanoyl-CoA => Crotonoyl-CoA. Butanoyl-CoA + FAD <=> FADH2 + Crotonoyl-CoA (R01175, EC 1.3.8.1, 1.3.8.7). Catalysed by butyryl-CoA dehydrogenase: HUR95_01910, HUR95_15265; acyl-CoA dehydrogenase: HUR95_15170.
26) Crotonoyl-CoA <=> (S)-3-Hydroxybutanoyl-CoA. (S)-3-Hydroxybutanoyl-CoA <=> Crotonoyl-CoA + H2O (R03026, EC 4.2.1.17). Catalysed by enoyl-CoA hydratase: HUR95_03540; enoyl-CoA hydratase: HUR95_15530.
27) (S)-3-Hydroxybutanoyl-CoA <=> Acetoacetyl-CoA. (S)-3-Hydroxybutanoyl-CoA + NAD+ <=> Acetoacetyl-CoA + NADH + H+ (R01975, EC 1.1.1.35). Catalysed by 3-hydroxyacyl-CoA dehydrogenase: HUR95_16815.
28) Acetoacetyl-CoA <=> Acetyl-CoA. 2 Acetyl-CoA <=> CoA + Acetoacetyl-CoA (R00238, EC 2.3.1.16, 2.3.1.9). Catalysed by acetyl-CoA C-acetyltransferase: HUR95_01925, HUR95_15240, HUR95_15260, HUR95_01770; acetyl-CoA acyltransferase: HUR95_15115, HUR95_16810.

Further reactions:
* Hexadecanoic acid <=> Palmitoyl-CoA. ATP + Hexadecanoic acid + CoA <=> AMP + Palmitoyl-CoA + Diphosphate (R01280, EC 6.2.1.3). Catalysed by long-chain-fatty-acid---CoA ligase: HUR95_15205, HUR95_15355, HUR95_15540.
* Aldehyde <=> Fatty acid. Aldehyde + NAD+ + H2O <=> Fatty acid + NADH + H+ (R00631, EC 1.2.1.3). Catalysed by aldehyde dehydrogenase (NAD+): HUR95_07910, HUR95_01470.

Compounds on the reference map, across all species:
CoA; Acetyl-CoA; Aldehyde; Butanoyl-CoA; Palmitoyl-CoA; Fatty acid; Primary alcohol; Acyl-carrier protein; Hexadecanoic acid; Acetoacetyl-CoA; Reduced rubredoxin; Oxidized rubredoxin; Glutarate; Hexadecanal; Glutaryl-CoA; Long-chain fatty acid; 1-Hexadecanol; Crotonoyl-CoA; (S)-3-Hydroxybutanoyl-CoA; Alkane; Lauroyl-CoA; Octanoyl-CoA; Tetradecanoyl-CoA; L-Palmitoylcarnitine; 2-trans-Dodecenoyl-CoA; omega-Hydroxy fatty acid; (R)-3-Hydroxybutanoyl-CoA; alpha-Hydroxy fatty acid; (S)-3-Hydroxyhexadecanoyl-CoA; 3-Oxopalmitoyl-CoA; (S)-3-Hydroxytetradecanoyl-CoA; 3-Oxotetradecanoyl-CoA; (S)-3-Hydroxydodecanoyl-CoA; 3-Oxododecanoyl-CoA; (S)-Hydroxydecanoyl-CoA; 3-Oxodecanoyl-CoA; (S)-3-Hydroxyoctanoyl-CoA; 3-Oxooctanoyl-CoA; (S)-Hydroxyhexanoyl-CoA; 3-Oxohexanoyl-CoA; Hexanoyl-CoA; trans-Hex-2-enoyl-CoA; trans-Hexadec-2-enoyl-CoA; trans-Tetradec-2-enoyl-CoA; Decanoyl-CoA; trans-Dec-2-enoyl-CoA; trans-Oct-2-enoyl-CoA; trans,cis-Lauro-2,6-dienoyl-CoA; cis,cis-3,6-Dodecadienoyl-CoA; Long-chain acyl-[acyl-carrier protein]

Modules complete in this genome:
* beta-Oxidation, acyl-CoA synthesis (M00086)
* beta-Oxidation (M00087)

Related pathways:
* Citrate cycle (TCA cycle); Fatty acid biosynthesis; Glycerolipid metabolism; Glyoxylate and dicarboxylate metabolism; Butanoate metabolism
